Organism: Prosthecomicrobium pneumaticum. Proteins placed by automatic annotation (unreviewed entries).

Sub-pathway: GDP-L-fucose from GDP-alpha-D-mannose
Step 2 of 2: GDP-L-fucose synthase (EC 1.1.1.271). Genes: fcl (GGQ63_003067, A0A7W9FNP1)
  GDP-beta-L-fucose + NADP(+) = GDP-4-dehydro-alpha-D-rhamnose + NADPH + H(+) [RHEA:18885]

Pathway: GDP-L-fucose biosynthesis via de novo pathway (nucleotide-sugar biosynthesis) in Prosthecomicrobium pneumaticum.
